Clusters of the STRING functional association network
Organism: Streptomyces xanthophaeus

Mixed, incl. Putative peptidoglycan binding domain, and Dipeptidyl peptidase IV (DPP IV) N-terminal region: GCA_000725805_06602, GCA_000725805_06603, GCA_000725805_06883, GCA_000725805_06885, GCA_000725805_06886
Mixed, incl. Aminoacyl-tRNA editing domain, and CoA binding domain: GCA_000725805_01467, GCA_000725805_01468, GCA_000725805_03928, GCA_000725805_03929, GCA_000725805_03930
Mixed, incl. Cell killing, and Acyl-CoA carboxylase epsilon subunit: GCA_000725805_04218, GCA_000725805_05220, GCA_000725805_05221, GCA_000725805_05223, GCA_000725805_05224
Mostly uncharacterized, incl. Uncharacterized conserved protein (DUF2267), and Cellular response to hypoxia: GCA_000725805_00930, GCA_000725805_00931, GCA_000725805_00932, GCA_000725805_00933, GCA_000725805_04285, GCA_000725805_04286, GCA_000725805_04287, GCA_000725805_04288, GCA_000725805_04290, GCA_000725805_04291, GCA_000725805_06133, GCA_000725805_06134, GCA_000725805_06135, GCA_000725805_06136, GCA_000725805_06137, GCA_000725805_06138, GCA_000725805_06139, GCA_000725805_07551, GCA_000725805_07552, GCA_000725805_07553, GCA_000725805_07554, GCA_000725805_07555, GCA_000725805_07556
Mixed, incl. Uncharacterized conserved protein (DUF2267), and Mechanosensitive ion channel: GCA_000725805_04285, GCA_000725805_04286, GCA_000725805_04287, GCA_000725805_04288, GCA_000725805_04290, GCA_000725805_04291, GCA_000725805_06133, GCA_000725805_06134, GCA_000725805_06135, GCA_000725805_06136, GCA_000725805_06137, GCA_000725805_06138, GCA_000725805_06139
Mixed, incl. Mechanosensitive ion channel, and Cysteine-type peptidase activity: GCA_000725805_06133, GCA_000725805_06134, GCA_000725805_06135, GCA_000725805_06136, GCA_000725805_06137, GCA_000725805_06138, GCA_000725805_06139
Mixed, incl. Uncharacterized conserved protein (DUF2267), and Putative sensor: GCA_000725805_04285, GCA_000725805_04286, GCA_000725805_04287, GCA_000725805_04288, GCA_000725805_04290, GCA_000725805_04291
Mixed, incl. Cellular response to hypoxia, and Interstrand cross-link repair: GCA_000725805_00930, GCA_000725805_00931, GCA_000725805_00932, GCA_000725805_00933, GCA_000725805_07551, GCA_000725805_07552, GCA_000725805_07553, GCA_000725805_07554, GCA_000725805_07555, GCA_000725805_07556
Mixed, incl. Interstrand cross-link repair, and Helicase: GCA_000725805_07551, GCA_000725805_07552, GCA_000725805_07553, GCA_000725805_07554, GCA_000725805_07555
Mixed, incl. mRNA catabolic process, and DoxX: GCA_000725805_02888, GCA_000725805_05039, GCA_000725805_05040, GCA_000725805_05041, GCA_000725805_05241, GCA_000725805_05242, GCA_000725805_05243, GCA_000725805_05244
Mixed, incl. Barstar (barnase inhibitor), and Chloride transport: GCA_000725805_04560, GCA_000725805_04561, GCA_000725805_06083, GCA_000725805_06084, GCA_000725805_06085, GCA_000725805_06086, GCA_000725805_06090, GCA_000725805_06146, GCA_000725805_06148, GCA_000725805_06149, GCA_000725805_06150, GCA_000725805_06386, GCA_000725805_06388, GCA_000725805_06389, GCA_000725805_06390, GCA_000725805_07495, GCA_000725805_07496, GCA_000725805_07497
Mixed, incl. Barstar (barnase inhibitor), and Chloride transport: GCA_000725805_06083, GCA_000725805_06084, GCA_000725805_06085, GCA_000725805_06086, GCA_000725805_06090, GCA_000725805_06386, GCA_000725805_06388, GCA_000725805_06389, GCA_000725805_06390, GCA_000725805_07495, GCA_000725805_07496, GCA_000725805_07497
Mixed, incl. Chloride transport, and Solute:cation symporter activity: GCA_000725805_06386, GCA_000725805_06388, GCA_000725805_06389, GCA_000725805_06390, GCA_000725805_07495, GCA_000725805_07496, GCA_000725805_07497
Aldehyde dehydrogenase family, and Gamma-aminobutyric acid metabolic process: GCA_000725805_00539, GCA_000725805_00739, GCA_000725805_00803, GCA_000725805_01138, GCA_000725805_01642, GCA_000725805_01693, GCA_000725805_01757, GCA_000725805_03041, GCA_000725805_03559, GCA_000725805_03560, GCA_000725805_05463, GCA_000725805_05466, GCA_000725805_05774, GCA_000725805_05775, GCA_000725805_05776, GCA_000725805_06662
Mixed, incl. Barstar (barnase inhibitor), and Endoribonuclease activity: GCA_000725805_06083, GCA_000725805_06084, GCA_000725805_06085, GCA_000725805_06086, GCA_000725805_06090
Mixed, incl. Sulfite exporter TauE/SafE, and Bacterial regulatory proteins, tetR family: GCA_000725805_04560, GCA_000725805_04561, GCA_000725805_06146, GCA_000725805_06148, GCA_000725805_06149, GCA_000725805_06150
acetyl-CoA biosynthetic process, and Gamma-aminobutyric acid metabolic process: GCA_000725805_00539, GCA_000725805_00739, GCA_000725805_01138, GCA_000725805_01693, GCA_000725805_01757, GCA_000725805_03041, GCA_000725805_03559, GCA_000725805_03560, GCA_000725805_05463, GCA_000725805_05466
Mostly uncharacterized, incl. Lactoylglutathione lyase activity, and AI-2E family transporter: GCA_000725805_00091, GCA_000725805_00092, GCA_000725805_00093, GCA_000725805_00660, GCA_000725805_00661, GCA_000725805_00662, GCA_000725805_00663, GCA_000725805_00664, GCA_000725805_00665, GCA_000725805_01014, GCA_000725805_01016, GCA_000725805_02299, GCA_000725805_02300, GCA_000725805_02301, GCA_000725805_02302, GCA_000725805_02303
Mixed, incl. Serine-type endopeptidase activity, and Helix_turn_helix, Lux Regulon: GCA_000725805_00661, GCA_000725805_00662, GCA_000725805_00663, GCA_000725805_00664, GCA_000725805_00665
acetyl-CoA biosynthetic process: GCA_000725805_00539, GCA_000725805_00739, GCA_000725805_01693, GCA_000725805_03559, GCA_000725805_03560
Mixed, incl. Lactoylglutathione lyase activity, and AI-2E family transporter: GCA_000725805_02299, GCA_000725805_02300, GCA_000725805_02301, GCA_000725805_02302, GCA_000725805_02303
Mixed, incl. Cellular response to pH: GCA_000725805_04228, GCA_000725805_04229, GCA_000725805_04230, GCA_000725805_04231, GCA_000725805_04232
Mostly uncharacterized, incl. Chitin binding: GCA_000725805_03951, GCA_000725805_03952, GCA_000725805_03953, GCA_000725805_03954, GCA_000725805_03955, GCA_000725805_03956, GCA_000725805_03957, GCA_000725805_03958
Glyoxylate cycle, and FAD linked oxidases, C-terminal domain: GCA_000725805_00759, GCA_000725805_01288, GCA_000725805_04244, GCA_000725805_05325, GCA_000725805_05326, GCA_000725805_07385
Branched-chain amino acid metabolic process, and Pyruvate: GCA_000725805_00335, GCA_000725805_00395, GCA_000725805_00396, GCA_000725805_00398, GCA_000725805_00616, GCA_000725805_01160, GCA_000725805_01942, GCA_000725805_01945, GCA_000725805_02950, GCA_000725805_02990, GCA_000725805_03173, GCA_000725805_03174, GCA_000725805_03175, GCA_000725805_03189, GCA_000725805_03190, GCA_000725805_03191, GCA_000725805_03418, GCA_000725805_03452, GCA_000725805_03453, GCA_000725805_03467, GCA_000725805_03468, GCA_000725805_03469, GCA_000725805_03561, GCA_000725805_04321, GCA_000725805_04501, GCA_000725805_04570, GCA_000725805_04587, GCA_000725805_04945, GCA_000725805_05563, GCA_000725805_05564, GCA_000725805_05589, GCA_000725805_05710, GCA_000725805_05717, GCA_000725805_05734, GCA_000725805_05764, GCA_000725805_05911, GCA_000725805_06076, GCA_000725805_06968, GCA_000725805_07009, GCA_000725805_07071, GCA_000725805_07764
Pyruvate, and e3 binding domain: GCA_000725805_00335, GCA_000725805_00395, GCA_000725805_00396, GCA_000725805_00398, GCA_000725805_00616, GCA_000725805_01942, GCA_000725805_01945, GCA_000725805_02950, GCA_000725805_02990, GCA_000725805_03173, GCA_000725805_03174, GCA_000725805_03175, GCA_000725805_03189, GCA_000725805_03190, GCA_000725805_03191, GCA_000725805_03561, GCA_000725805_04321, GCA_000725805_04501, GCA_000725805_04570, GCA_000725805_05717, GCA_000725805_05764, GCA_000725805_05911, GCA_000725805_06968
Oxidoreductase activity, acting on the aldehyde or oxo group of donors, disulfide as acceptor, and e3 binding domain: GCA_000725805_00395, GCA_000725805_00396, GCA_000725805_00398, GCA_000725805_01945, GCA_000725805_03173, GCA_000725805_03174, GCA_000725805_03175, GCA_000725805_03189, GCA_000725805_03190, GCA_000725805_03191, GCA_000725805_04501, GCA_000725805_05764, GCA_000725805_06968
Oxidoreductase activity, acting on the aldehyde or oxo group of donors, disulfide as acceptor, and Dihydrolipoyl dehydrogenase activity: GCA_000725805_01945, GCA_000725805_03174, GCA_000725805_03189, GCA_000725805_03191, GCA_000725805_06968
Pyruvate phosphate dikinase, AMP/ATP-binding domain, and Phosphoenolpyruvate carboxykinase activity: GCA_000725805_01942, GCA_000725805_02950, GCA_000725805_04321, GCA_000725805_04570, GCA_000725805_05717
Valine, leucine and isoleucine biosynthesis, and Valine metabolic process: GCA_000725805_01160, GCA_000725805_03418, GCA_000725805_03452, GCA_000725805_03453, GCA_000725805_03467, GCA_000725805_03468, GCA_000725805_03469, GCA_000725805_04587, GCA_000725805_04945, GCA_000725805_05563, GCA_000725805_05564, GCA_000725805_05589, GCA_000725805_05710, GCA_000725805_05734, GCA_000725805_06076, GCA_000725805_07009, GCA_000725805_07071, GCA_000725805_07764
Branched-chain amino acid biosynthetic process: GCA_000725805_01160, GCA_000725805_03453, GCA_000725805_03467, GCA_000725805_03468, GCA_000725805_03469, GCA_000725805_05563, GCA_000725805_05564, GCA_000725805_05589, GCA_000725805_05734, GCA_000725805_06076, GCA_000725805_07009, GCA_000725805_07071
Valine biosynthetic process: GCA_000725805_03467, GCA_000725805_03468, GCA_000725805_03469, GCA_000725805_06076, GCA_000725805_07071
Leucine metabolic process: GCA_000725805_03453, GCA_000725805_05563, GCA_000725805_05564, GCA_000725805_05589, GCA_000725805_07009
Amino-transferase class IV, and 2-isopropylmalate synthase activity: GCA_000725805_03452, GCA_000725805_04587, GCA_000725805_04945, GCA_000725805_05710, GCA_000725805_07764
Glutamine family amino acid biosynthetic process, and Aldehyde dehydrogenase family: GCA_000725805_00230, GCA_000725805_00231, GCA_000725805_00404, GCA_000725805_00425, GCA_000725805_00433, GCA_000725805_00455, GCA_000725805_00673, GCA_000725805_02388, GCA_000725805_03460, GCA_000725805_03461, GCA_000725805_03672, GCA_000725805_03729, GCA_000725805_03808, GCA_000725805_03809, GCA_000725805_04156, GCA_000725805_04162, GCA_000725805_05091, GCA_000725805_05199, GCA_000725805_05475, GCA_000725805_05486, GCA_000725805_06061, GCA_000725805_06072, GCA_000725805_06429, GCA_000725805_06431, GCA_000725805_06695, GCA_000725805_06838, GCA_000725805_07042, GCA_000725805_07410, GCA_000725805_07611, GCA_000725805_07758
Mixed, incl. Glutamate biosynthetic process, and Proline metabolic process: GCA_000725805_00230, GCA_000725805_00231, GCA_000725805_00404, GCA_000725805_00425, GCA_000725805_00455, GCA_000725805_02388, GCA_000725805_03460, GCA_000725805_03461, GCA_000725805_03672, GCA_000725805_03729, GCA_000725805_05199, GCA_000725805_06429, GCA_000725805_06431, GCA_000725805_06695, GCA_000725805_06838, GCA_000725805_07042, GCA_000725805_07410, GCA_000725805_07611, GCA_000725805_07758
Proline metabolic process, and Oxidoreductase activity, acting on the CH-NH2 group of donors, NAD or NADP as acceptor: GCA_000725805_00230, GCA_000725805_00404, GCA_000725805_00425, GCA_000725805_00455, GCA_000725805_02388, GCA_000725805_03460, GCA_000725805_03461, GCA_000725805_03729, GCA_000725805_06429, GCA_000725805_06431, GCA_000725805_06838, GCA_000725805_07611, GCA_000725805_07758
Glutamine synthetase, beta-Grasp domain, and Dihydroprymidine dehydrogenase domain II, 4Fe-4S cluster: GCA_000725805_00230, GCA_000725805_00404, GCA_000725805_00425, GCA_000725805_00455, GCA_000725805_02388, GCA_000725805_07611
Proline metabolic process: GCA_000725805_03460, GCA_000725805_03461, GCA_000725805_06429, GCA_000725805_06431, GCA_000725805_07758
Aldehyde dehydrogenase family, and GMC oxidoreductase: GCA_000725805_00433, GCA_000725805_00673, GCA_000725805_03808, GCA_000725805_03809, GCA_000725805_04156, GCA_000725805_04162, GCA_000725805_05091, GCA_000725805_05475, GCA_000725805_05486, GCA_000725805_06061, GCA_000725805_06072
